Organism: Natronococcus pandeyae. Proteins placed by automatic annotation (unreviewed entries).

Member: geranylgeranylglycerol-phosphate geranylgeranyltransferase (EC 2.5.1.42). Genes: CV102_25175 (A0A8J8PYU2)
  sn-3-O-(geranylgeranyl)glycerol 1-phosphate + (2E,6E,10E)-geranylgeranyl diphosphate = 2,3-bis-O-(geranylgeranyl)-sn-glycerol 1-phosphate + diphosphate [RHEA:18109]
Member: sn-glycerol-1-phosphate dehydrogenase (EC 1.1.1.261). Genes: egsA (CV102_13130, A0A8J8Q438)
  sn-glycerol 1-phosphate + NADP(+) = dihydroxyacetone phosphate + NADPH + H(+) [RHEA:21416]
  sn-glycerol 1-phosphate + NAD(+) = dihydroxyacetone phosphate + NADH + H(+) [RHEA:21412]
Member: phosphoglycerol geranylgeranyltransferase (EC 2.5.1.41). Genes: CV102_01570 (A0A8J8Q4M1), CV102_07695 (A0A8J8Q5H0)
  sn-glycerol 1-phosphate + (2E,6E,10E)-geranylgeranyl diphosphate = sn-3-O-(geranylgeranyl)glycerol 1-phosphate + diphosphate [RHEA:23404]
Member: CDP-2,3-bis-(O-geranylgeranyl)-sn-glycerol synthase (EC 2.7.7.67). Genes: carS (CV102_06960, A0A8J8Q585)
  2,3-bis-O-(geranylgeranyl)-sn-glycerol 1-phosphate + CTP + H(+) = CDP-2,3-bis-O-(geranylgeranyl)-sn-glycerol + diphosphate [RHEA:25690]

Pathway: glycerophospholipid metabolism (membrane lipid metabolism) in Natronococcus pandeyae.
